Menaquinone biosynthesis in Collimonas arenae

Class: Quinol/quinone metabolism. Proteins placed by automatic annotation (unreviewed entries).

Sub-pathway: menaquinol from 1,4-dihydroxy-2-naphthoate
Step 2 of 2: demethylmenaquinone methyltransferase (EC 2.1.1.163); 2-methoxy-6-polyprenyl-1,4-benzoquinol methylase (EC 2.1.1.201). Genes: ubiE (LT85_0698, A0A0A1F578), ubiE (CAter282_0622, A0A127QEH7)
  a 2-demethylmenaquinol + S-adenosyl-L-methionine = a menaquinol + S-adenosyl-L-homocysteine + H(+) [RHEA:42640]
  a 2-methoxy-6-(all-trans-polyprenyl)benzene-1,4-diol + S-adenosyl-L-methionine = a 5-methoxy-2-methyl-3-(all-trans-polyprenyl)benzene-1,4-diol + S-adenosyl-L-homocysteine + H(+) [RHEA:28286]
